Organism: Citrus clementina
Source: MapMan bin assignment (PLAZA 5.0)

Genes assigned to this bin (2):
- LOC18036510 (sm-like protein LSM1B)
- LOC18055565 (sm-like protein LSM1A)

MapMan bin: RNA processing > pre-mRNA splicing > U6-associated LSm accessory ribonucleoprotein complex > component LSm1
Identifier: 16.2.3.1
Parent bin: RNA processing > pre-mRNA splicing > U6-associated LSm accessory ribonucleoprotein complex
